Protein translocation > peroxisome > PEX19 insertion system
Zostera marina, MapMan bin assignment (PLAZA 5.0)

Identifier: 23.4.2
Parent bin: Protein translocation > peroxisome
Child terms with annotated genes: Protein translocation > peroxisome > PEX19 insertion system > chaperone component PEX19 (1); Protein translocation > peroxisome > PEX19 insertion system > membrane anchor component PEX3 (1); Protein translocation > peroxisome > PEX19 insertion system > PEX3-recruiting component PEX16 (1)

Protein translocation > peroxisome > PEX19 insertion system > chaperone component PEX19 (1):
Zosma05g00600

Protein translocation > peroxisome > PEX19 insertion system > membrane anchor component PEX3 (1):
Zosma06g18300

Protein translocation > peroxisome > PEX19 insertion system > PEX3-recruiting component PEX16 (1):
Zosma05g32030
